Organism: Shewanella oneidensis MR-1. Proteins placed by automatic annotation (unreviewed entries).

Sub-pathway: acetoacetate from (S)-3-hydroxy-3-methylglutaryl-CoA
Step 1 of 1: hydroxymethylglutaryl-CoA lyase (EC 4.1.3.4). Genes: liuE (SO_1893, Q8EFS3)
  (3S)-3-hydroxy-3-methylglutaryl-CoA = acetoacetate + acetyl-CoA [RHEA:24404]

Pathway: (S)-3-hydroxy-3-methylglutaryl-CoA degradation (metabolic intermediate metabolism) in Shewanella oneidensis MR-1.
